Pathway: Glycerolipid metabolism - Georgenia wutianyii
KEGG pathway gez00561
Organism: Georgenia wutianyii (Prokaryotes > Bacteria > Actinomycetota > Georgenia)
Derived from the reference map by orthology, which does not show that the pathway is active here.
Only part of this genome's gene assignments is listed here.
Class: Metabolism > Lipid metabolism

Reactions:
* 1-Acyl-sn-glycerol 3-phosphate => Phosphatidate. Phosphatidate + CoA <=> 1-Acyl-sn-glycerol 3-phosphate + Acyl-CoA (R02241, EC 2.3.1.51). Catalysed by 1-acyl-sn-glycerol-3-phosphate acyltransferase: FE251_07885, FE251_08815, FE251_08840.
* sn-Glycerol 3-phosphate => Glycerol. sn-Glycerol 3-phosphate + H2O <=> Glycerol + Orthophosphate (R00841, EC 3.1.3.21). Catalysed by glycerol-1-phosphatase: FE251_10565.
* Glycerol => sn-Glycerol 3-phosphate. ATP + Glycerol <=> ADP + sn-Glycerol 3-phosphate (R00847, EC 2.7.1.30). Catalysed by glycerol kinase: FE251_09780, glpK (FE251_11695).
* 1,2-Diacyl-sn-glycerol => Phosphatidate. ATP + 1,2-Diacyl-sn-glycerol <=> ADP + Phosphatidate (R02240, EC 2.7.1.107). Catalysed by diacylglycerol kinase (ATP): FE251_07305.
* Digalactosyl-diacylglycerol => 1,2-Diacyl-3-beta-D-galactosyl-sn-glycerol. Digalactosyl-diacylglycerol + H2O <=> 1,2-Diacyl-3-beta-D-galactosyl-sn-glycerol + D-Galactose (R04470, EC 3.2.1.22). Catalysed by alpha-galactosidase: FE251_04840, FE251_06365.
* Glycerone => Glycerone phosphate. Phosphoenolpyruvate + Glycerone <=> Pyruvate + Glycerone phosphate (R01012, EC 2.7.1.121). Catalysed by phosphoenolpyruvate---glycerone phosphotransferase subunit DhaK: dhaK (FE251_04100), dhaK (FE251_04765); phosphoenolpyruvate---glycerone phosphotransferase subunit DhaL: FE251_04105, dhaL (FE251_04770); phosphoenolpyruvate---glycerone phosphotransferase subunit DhaM: FE251_04775.
* D-Glyceraldehyde <=> D-Glycerate. D-Glyceraldehyde + NAD+ + H2O <=> D-Glycerate + NADH + H+ (R01752, EC 1.2.1.3). Catalysed by aldehyde dehydrogenase (NAD+): FE251_10885.
* D-Glycerate => 2-Phospho-D-glycerate. D-Glycerate + ATP <=> 2-Phospho-D-glycerate + ADP (R08572, EC 2.7.1.165). Catalysed by glycerate 2-kinase: FE251_08940, FE251_11405.
